Organism: Ceratophyllum demersum
Source: MapMan bin assignment (PLAZA 5.0)

Genes assigned to this bin (2):
- CDE04G2415
- CDE07G0240

MapMan bin: RNA processing > RNA 3'-end processing > mRNA polyadenylation > Cleavage Stimulatory Factor (CstF) complex > component CstF64/Rna15
Identifier: 16.3.1.3.2
Parent bin: RNA processing > RNA 3'-end processing > mRNA polyadenylation > Cleavage Stimulatory Factor (CstF) complex
